N-acetylneuraminate metabolism in Nitrosomonas supralitoralis

Class: Amino-sugar metabolism. Proteins placed by automatic annotation (unreviewed entries).

Member: N-acylneuraminate cytidylyltransferase (EC 2.7.7.43). Genes: C7H79_14810 (A0A2P7NRU5)
  an N-acylneuraminate + CTP = a CMP-N-acyl-beta-neuraminate + diphosphate [RHEA:11344]
